AMP biosynthesis via salvage pathway in Loigolactobacillus rennini DSM 20253

Class: Purine metabolism. Proteins placed by automatic annotation (unreviewed entries).

Sub-pathway: AMP from ADP
Step 1 of 1: adenylate kinase (EC 2.7.4.3). Genes: adk (FC24_GL001236, A0A0R2D3P1)
  AMP + ATP = 2 ADP [RHEA:12973]

Sub-pathway: AMP from adenine
Step 1 of 1: adenine phosphoribosyltransferase (EC 2.4.2.7). Genes: apt (FC24_GL001132, A0A0R2D7V9)
  AMP + diphosphate = 5-phospho-alpha-D-ribose 1-diphosphate + adenine [RHEA:16609]
